Organism: Carassius auratus. Proteins placed by automatic annotation (unreviewed entries).

Sub-pathway: alpha-D-mannose 1-phosphate from D-fructose 6-phosphate
Step 1 of 2: mannose-6-phosphate isomerase (EC 5.3.1.8). Genes: LOC113042864 (A0A6P6JB45), LOC113042943 (A0A6P6JBH2)
  D-mannose 6-phosphate = D-fructose 6-phosphate [RHEA:12356]
Step 2 of 2: phosphomannomutase (EC 5.4.2.8). Genes: pmm2 (A0A6P6JKV6), LOC113048700 (A0A6P6K5B4), LOC113055424 (A0A6P6KZ69), LOC113067569 (A0A6P6MH04), LOC113067796 (A0A6P6MH60), LOC113109886 (A0A6P6Q8K2)
  alpha-D-mannose 1-phosphate = D-mannose 6-phosphate [RHEA:11140]

Not placed at a step:
Other members. Genes: gmppb (A0A6P6J5M0)

Pathway: GDP-alpha-D-mannose biosynthesis (nucleotide-sugar biosynthesis) in Carassius auratus.
